Glycine, serine, alanine, and threonine metabolism in Actinomadura latina NBRC 106108
Subsystem of EMBL GEMs Actinomadura latina NBRC 106108, a genome-scale metabolic model of Actinomadura latina NBRC 106108. It holds 3 reactions and 3 genes.
The model file names no subsystems; reactions are grouped by the subsystem or pathway that their identifiers have in BiGG, VMH, KEGG or MetaCyc, so a group may be only a fragment of its pathway.

- L-Homoserine + Nicotinamide adenine dinucleotide <-> L-Aspartate 4-semialdehyde + H+ + Nicotinamide adenine dinucleotide - reduced in the cytosol. HSDx (EC 1.1.1.3), encoded by WP_083947056.1.
- L-Allo-threonine -> Acetaldehyde + Glycine in the cytosol. L-allo-Threonine Aldolase (EC 4.1.2.5), encoded by WP_067638823.1 or WP_067639950.1.
- L-Threonine -> Acetaldehyde + Glycine in the cytosol. Threonine aldolase (EC 4.1.2.5), encoded by WP_067638823.1 or WP_067639950.1.